Organism: Roseospira navarrensis. Proteins placed by automatic annotation (unreviewed entries).

Sub-pathway: dUMP from dCTP (dUTP route)
Step 1 of 2: dCTP deaminase (EC 3.5.4.13). Genes: dcd (GHC57_06845, A0A7X2D2X7)
  dCTP + H2O + H(+) = dUTP + NH4(+) [RHEA:22680]
Step 2 of 2: dUTP diphosphatase (EC 3.6.1.23). Genes: dut (GHC57_08670, A0A7X1ZDZ2)
  dUTP + H2O = dUMP + diphosphate + H(+) [RHEA:10248]

Pathway: dUMP biosynthesis (pyrimidine metabolism) in Roseospira navarrensis.
